Pathway: Nitrotoluene degradation - Comamonas thiooxydans
KEGG pathway ctt00633
Organism: Comamonas thiooxydans (Prokaryotes > Bacteria > Betaproteobacteria > Comamonas)
Derived from the reference map by orthology, which does not show that the pathway is active here.
Class: Metabolism > Xenobiotics biodegradation and metabolism

Reactions:
- Trinitrotoluene => 4-Hydroxylamino-2,6-dinitrotoluene. Trinitrotoluene + 2 NADPH + 2 H+ <=> 4-Hydroxylamino-2,6-dinitrotoluene + 2 NADP+ + H2O (R08014, EC 1.-.-.-). Catalysed by N-ethylmaleimide reductase: CtCNB1_0034, CtCNB1_1274, CtCNB1_3105.
- Trinitrotoluene => 4-Hydroxylamino-2,6-dinitrotoluene. Trinitrotoluene + 2 NADH + 2 H+ <=> 4-Hydroxylamino-2,6-dinitrotoluene + 2 NAD+ + H2O (R08017, EC 1.-.-.-). Catalysed by N-ethylmaleimide reductase: CtCNB1_0034, CtCNB1_1274, CtCNB1_3105.
- Trinitrotoluene => 2-Hydroxylamino-4,6-dinitrotoluene. Trinitrotoluene + 2 NADH + 2 H+ <=> 2-Hydroxylamino-4,6-dinitrotoluene + 2 NAD+ + H2O (R08042, EC 1.-.-.-). Catalysed by N-ethylmaleimide reductase: CtCNB1_0034, CtCNB1_1274, CtCNB1_3105.
